Nitrate reduction (assimilation) in Coniochaeta ligniaria NRRL 30616

Class: Nitrogen metabolism. Proteins placed by automatic annotation (unreviewed entries).

Member: nitrite reductase [NAD(P)H] (EC 1.7.1.4); nitrite reductase (NADH) (EC 1.7.1.15). Genes: CONLIGDRAFT_584333 (A0A1J7ITD6)
  NH4(+) + 3 NAD(+) + 2 H2O = nitrite + 3 NADH + 5 H(+) [RHEA:24628]
  NH4(+) + 3 NADP(+) + 2 H2O = nitrite + 3 NADPH + 5 H(+) [RHEA:24632]
